Pyrimidine salvage in Pseudoglutamicibacter albus UMB0715

Genome GCF_002871855.1 (Actinomycetota); 8 of 11 orthologous groups present.

- Cdd, Cytidine deaminase (COG0295; EC 3.5.4.5): CJ193_RS08905 (WP_101629559.1, 152 aa)
- Upp, Uracil phosphoribosyltransferase (COG0035; EC 2.4.2.9): CJ193_RS03645 (WP_101629962.1, 212 aa)
- PyrR, Uracil phosphoribosyltransferase (COG2065; EC 2.4.2.9): CJ193_RS00710 (WP_101629350.1, 202 aa)
- Udk, Uridine kinase (COG0572; EC 2.7.1.48): CJ193_RS06485 (WP_101630318.1, 204 aa)
- NrdB, Ribonucleotide reductase beta subunit (COG0208; EC 1.17.4.1): CJ193_RS00520 (WP_101629383.1, 323 aa), CJ193_RS06360 (WP_082784698.1, 342 aa)
- NrdA, Ribonucleotide reductase alpha subunit (COG0209; EC 1.17.4.1): CJ193_RS00515 (WP_101629384.1, 715 aa), CJ193_RS06355 (WP_101631011.1, 724 aa)
- Udp, Uridine phosphorylase (COG2820; EC 2.4.2.3): CJ193_RS01790 (WP_180754709.1, 264 aa)
- URH1, Pyrimidine-specific ribonucleoside hydrolase (COG1957; EC 3.2.2.8): CJ193_RS04300 (WP_101629799.1, 327 aa)
Not found in this genome: SsnA (COG0402), DeoA (COG0213), Tdk (COG1435)
